Reactions with no subsystem in Bifidobacterium indicum LMG 11587 DSM 20214
Subsystem of AGORA2 Bifidobacterium indicum LMG 11587 DSM 20214, a genome-scale metabolic model of Bifidobacterium indicum LMG 11587 DSM 20214, version 2.01. It holds 9 reactions and 11 genes.

reaction | equation | compartment | EC | gene rule | PMID
ATPS4: ATP synthase (four protons for one ATP) | ADP [cytosol] + 4 H+ [extracellular space] + phosphate [cytosol] → ATP [cytosol] + H2O [cytosol] + 3 H+ [cytosol] | several | 3.6.3.14 | BINDI_RS06185 and BINDI_RS06170 and unknown gene and BINDI_RS06180 and unknown genes and BINDI_RS06190 and unknown gene and BINDI_RS06175 | -
CYTBD: cytochrome oxidase bd (ubiquinol-8: 2 protons) | 2 H+ [cytosol] + 0.5 O2 [cytosol] + Ubiquinol-8 [cytosol] → H2O [cytosol] + 2 H+ [extracellular space] + Ubiquinone-8 [cytosol] | several | 1.10.3.14 | (BINDI_RS01070 and BINDI_RS01065) or unknown genes and BINDI_RS01080 and unknown genes and BINDI_RS01075) | -
FRDOr: ferredoxin oxidoreductase | Reduced ferredoxin + NADP+ ⇌ Oxidized ferredoxin + H+ + NADPH | cytosol | 1.18.1.2 | BINDI_RS00405 | -
HYD1: hydrogenase (ubiquinone-8: 2 protons) | Hydrogen [cytosol] + 2 H+ [cytosol] + Ubiquinone-8 [cytosol] → 2 H+ [extracellular space] + Ubiquinol-8 [cytosol] | several | 1.12.99.6 | unknown genes and BINDI_RS01065 and unknown genes | -
NADH5: NADH dehydrogenase (ubiquinone-8 ) | H+ + NADH + Ubiquinone-8 → NAD+ + Ubiquinol-8 | cytosol | 1.6.5.3 | BINDI_RS01060 | -
NADH9: NADH dehydrogenase (demethylmenaquinone-8 & 0 protons) | 2-Demethylmenaquinone 8 + H+ + NADH → 2-Demethylmenaquinol 8 + NAD+ | cytosol | 1.6.5.3 | BINDI_RS01060 | -
CYTBD2: cytochrome oxidase bd (menaquinol-8: 2 protons) | 2 H+ [cytosol] + Menaquinol 8 [cytosol] + 0.5 O2 [cytosol] → H2O [cytosol] + 2 H+ [extracellular space] + Menaquinone 8 [cytosol] | several | 1.10.3.12 | BINDI_RS01065 or BINDI_RS01070 | -
NADH10: NADH dehydrogenase (menaquinone-8 & 0 protons) | H+ + Menaquinone 8 + NADH → Menaquinol 8 + NAD+ | cytosol | 1.6.5.3 | BINDI_RS01060 | -
bio1 | 0.0030965 10-Formyltetrahydrofolate + 0.0030965 2-Demethylmenaquinone 8 + 0.0030965 5-Methyltetrahydrofolate + 0.0030965 acyl carrier protein + 0.025011 Peptidoglycan polymer (n subunits) + 0.0030965 Adenosylcobalamin + 0.42793 L-alanine + 0.0030965 S-Adenosyl-L-methionine + 0.2467 L-arginine + 0.20083 L-asparagine + 0.20083 L-aspartate + 40.1102 ATP + 0.0030965 calcium(2+) + 0.0030965 Chloride + 0.010648 cardiolipin (tetraoctadecanoyl, n-C18:0) + 0.010648 cardiolipin (14-methyl-hexadecanoyl, anteiso-C17) + 0.010648 cardiolipin (15-methyl-hexadecanoyl, iso-C17) + 0.0030965 CoA + 0.0030965 Co2+ + 0.084104 CTP + 0.0030965 Cu2+ + 0.076147 L-cysteine + 0.012655 dATP + 0.019383 dCTP + 0.019383 dGTP + DNA replication + 0.012655 dTTP + 0.0030965 FAD + 0.0030965 Fe2+ + 0.0030965 Fe3+ + 0.21909 L-glutamine + 0.21909 L-glutamate + 0.50987 Glycine + 0.001806 glycerol teichoic acid (n=45), linked, unsubstituted + 0.001806 glycerol teichoic acid (n=45), linked, D-ala substituted + 0.001806 glycerol teichoic acid (n=45), linked, glucose substituted + 0.0030965 Reduced glutathione + 0.13541 GTP + 35.5403 H2O + 0.079264 L-histidine + 0.2418 L-isoleucine + 0.0030965 potassium + 0.37539 L-leucine + 0.28544 L-lysine + 0.1278 L-methionine + 0.0030965 magnesium + 0.0030965 Mn2+ + 0.0030965 Menaquinone 8 + 0.0030965 NAD+ + 0.0030965 NADP+ + 0.010648 phosphatidylethanolamine (dioctadecanoyl, n-C18:0) + 0.010648 Phosphatidylethanolamine (14-methyl-hexadecanoyl, anteiso-C17) + 0.010648 Phosphatidylethanolamine (15-methyl-hexadecanoyl, iso-C17) + 0.010648 Phosphatidylglycerol (dioctadecanoyl, n-C18:0) + 0.010648 Phosphatidylglycerol (14-methyl-hexadecanoyl, anteiso-C17) + 0.010648 Phosphatidylglycerol (15-methyl-hexadecanoyl, iso-C17) + 0.15452 L-phenylalanine + 0.0030965 Protoheme + 0.18435 L-proline + Protein biosynthesis + 0.0030965 Putrescine + 0.0030965 Pyridoxal 5-phosphate + 0.0030965 Ubiquinone-8 + 0.0030965 Riboflavin + RNA transcription + 0.17946 L-serine + 0.0030965 Siroheme + 0.0030965 sulfate + 0.0030965 Spermidine + 0.001885 minor teichoic acid (acetylgalactosamine glucose phosphate, n=30) + 0.0030965 5,6,7,8-Tetrahydrofolate + 0.0030965 Thiamine diphosphate + 0.21107 L-threonine + 0.047202 L-tryptophan + 0.12068 L-tyrosine + 0.025011 Undecaprenyl diphosphate + 0.090832 UTP + 0.35223 L-valine + 0.0030965 Zinc → 0.025011 Peptidoglycan polymer (n-1 subunits) + 40 ADP + 0.0030965 apoprotein + Produced biomass + 0.0030965 Cobinamide + 0.0030965 5,6-Dimethylbenzimidazole + 40 H+ + 39.9969 phosphate + 0.48459 Diphosphate | cytosol | - | - | -

Genes: BINDI_RS06185, BINDI_RS06170, BINDI_RS06180, BINDI_RS06190, BINDI_RS06175, BINDI_RS01070, BINDI_RS01065, BINDI_RS01080, BINDI_RS01075, BINDI_RS00405, BINDI_RS01060